UDP-alpha-D-xylose biosynthesis in Fictibacillus solisalsi

Class: Nucleotide-sugar biosynthesis. Proteins placed by automatic annotation (unreviewed entries).

Other members. Genes: SAMN04488137_0981 (A0A1G9UKJ6)
